# Lipid metabolism > lipid degradation > triacylglycerol lipase activities > diacyl-/triacylglycerol lipase activities > lipase (Patatin/SDP)

Organism: Secale cereale
Source: MapMan bin assignment (PLAZA 5.0)

Genes assigned to this bin (2):
- GWHGASIY016040
- GWHGASIY029376

Identifier: 5.7.1.2.1
Parent bin: Lipid metabolism > lipid degradation > triacylglycerol lipase activities > diacyl-/triacylglycerol lipase activities
